Isopentenyl diphosphate biosynthesis via DXP pathway in Enterococcus aquimarinus

Class: Isoprenoid biosynthesis. Proteins placed by automatic annotation (unreviewed entries).

Sub-pathway: isopentenyl diphosphate from 1-deoxy-D-xylulose 5-phosphate
Step 3 of 6: 4-(cytidine 5'-diphospho)-2-C-methyl-D-erythritol kinase (EC 2.7.1.148). Genes: ispE (RU93_GL000686, A0A1L8QQ11)
  4-CDP-2-C-methyl-D-erythritol + ATP = 4-CDP-2-C-methyl-D-erythritol 2-phosphate + ADP + H(+) [RHEA:18437]
